Organism: Hymenobacter fodinae. Proteins placed by automatic annotation (unreviewed entries).

Sub-pathway: 7,8-dihydroneopterin triphosphate from GTP
Step 1 of 1: GTP cyclohydrolase I (EC 3.5.4.16). Genes: folE (EU556_05555, A0A4Z0PCB3)
  GTP + H2O = 7,8-dihydroneopterin 3'-triphosphate + formate + H(+) [RHEA:17473]

Pathway: 7,8-dihydroneopterin triphosphate biosynthesis (cofactor biosynthesis) in Hymenobacter fodinae.
